Siroheme biosynthesis in Desulfobulbus propionicus DSM 2032

Class: Porphyrin-containing compound metabolism. Proteins placed by automatic annotation (unreviewed entries).

Sub-pathway: sirohydrochlorin from precorrin-2
Step 1 of 1: precorrin-2 dehydrogenase (EC 1.3.1.76). Genes: Despr_2609 (A0A7U3YNQ8)
  precorrin-2 + NAD(+) = sirohydrochlorin + NADH + 2 H(+) [RHEA:15613]

Not placed at a step:
Other members. Genes: Despr_2576 (A0A7U4DQ38)
